Inositol phosphate metabolism in Providencia rettgeri Dmel1
Subsystem of AGORA2 Providencia rettgeri Dmel1, a genome-scale metabolic model of Providencia rettgeri Dmel1, version 2.01. It holds 15 reactions and 13 genes.
Reactions are grouped by the subsystem they have in other AGORA2 strains.

1. 1-Phosphatidyl-1D-Myo-Inositol-3, 4-Bisphosphate 4-Phosphohydrolase, EC 3.1.3.66
   H2O + 1-phosphatidyl-1D-myo-inositol 3,4-bisphosphate(5-) -> 1-phosphatidyl-1D-myo-inositol 3-phosphate(3-) + phosphate  (cytoplasm)
   Genes: OOC_RS03265

2. Phosphatidylinositol-3, 4, 5-Trisphosphate 3-Phosphatase, EC 3.1.3.67
   H2O + 1-phosphatidyl-1D-myo-inositol 3,4-bisphosphate(5-) -> 1-phosphatidyl-1D-myo-inositol 4-phosphate(3-) + phosphate  (cytoplasm)
   Genes: WP_004910330.1

3. Inositol-1, 3-Bisphosphate 3-Phosphatase, EC 3.1.3.64
   H2O + 1D-myo-Inositol 1,3-bisphosphate -> 1D-myo-inositol 1-phosphate(2-) + phosphate  (cytoplasm)
   Genes: WP_004910330.1

4. Myo-Inositol 1-Phosphatase, EC 3.1.3.25
   H2O + 1D-myo-inositol 1-phosphate(2-) -> myo-inositol + phosphate  (cytoplasm)
   Genes: OOC_RS14460

5. inositol 2 dehydrogenase, EC 1.1.1.18
   myo-inositol + NAD+ -> 2-Inosose + H+ + NADH  (cytoplasm)
   Genes: iolG [WP_004913306.1]

6. 2-Inosose dehydratase, EC 4.2.1.44
   2-Inosose -> D-2,3-Diketo 4-deoxy-epi-inositol + H2O  (cytoplasm)
   Genes: OOC_RS15630

7. D-2,3-Diketo 4-deoxy-epi-inositol dehydratase, EC 3.7.1
   D-2,3-Diketo 4-deoxy-epi-inositol + H2O -> 2-deoxy-5-keto-D-gluconic acid + H+  (cytoplasm)
   Genes: OOC_RS15660

8. 5-deoxy-glucuronate isomerase (EC 5.3.1.-), EC 5.3.1.30
   5-Deoxy glucuronic acid <-> 2-deoxy-5-keto-D-gluconic acid  (cytoplasm)
   Genes: iolB [WP_004913292.1] or OOC_RS15625

9. 2-Deoxy-5-Keto-D-gluconate kinase, EC 2.7.1.92
   ATP + 2-deoxy-5-keto-D-gluconic acid -> ADP + 6-phosphonato-5-dehydro-2-deoxy-D-gluconate(3-) + H+  (cytoplasm)
   Genes: (OOC_RS15625 or iolB [WP_004913292.1]) and OOC_RS15635

10. D-2,3-Dikety 4-deoxy-epi-inisitol dehydratase, EC 3.7.1.22
   D-2,3-Diketo 4-deoxy-epi-inositol + H2O -> 5-Deoxy glucuronic acid + H+  (cytoplasm)
   Genes: OOC_RS15660

11. Inositol-1, 4, 5-Trisphosphate 3-Kinase
   ATP + 1D-myo-inositol 1,4,5-trisphosphate(6-) -> ADP + H+ + 1D-myo-inositol 1,3,4,5-tetrakisphosphate(8-)  (cytoplasm)
   Genes: OOC_RS07990 or WP_004909572.1

12. Inositol-3, 4-Bisphosphate 4-Phosphatase, EC 3.1.3.66
   H2O + 1D-myo-Inositol 3,4-bisphosphate -> 1D-myo-inositol 3-phosphate(2-) + phosphate  (cytoplasm)
   Genes: OOC_RS03265

13. Myo-Inositol 3-Phosphatase, EC 3.1.3.25
   H2O + 1D-myo-inositol 3-phosphate(2-) -> myo-inositol + phosphate  (cytoplasm)
   Genes: OOC_RS14460

14. Myo-Inositol 4-Phosphatase, EC 3.1.3.25
   H2O + 1D-myo-inositol 4-phosphate(2-) -> myo-inositol + phosphate  (cytoplasm)
   Genes: OOC_RS14460

15. myo-Inositol-hexakisphosphate 6-phosphohydrolase
   H2O + myo-inositol hexakisphosphate(12-) <-> myo-inositol 1,3,4,5,6-pentakisphosphate(10-) + phosphate  (cytoplasm)
   Genes: WP_004914755.1 or OOC_RS18380

Genes: OOC_RS15630, iolB, OOC_RS15625, OOC_RS15635, OOC_RS15660, OOC_RS03265, WP_004910330.1, iolG, OOC_RS07990, WP_004909572.1, OOC_RS14460, WP_004914755.1, OOC_RS18380